RNA processing > organelle machinery > pre-mRNA splicing
Eucalyptus grandis, MapMan bin assignment (PLAZA 5.0)

Identifier: 16.11.4
Parent bin: RNA processing > organelle machinery
Child terms with annotated genes: RNA processing > organelle machinery > pre-mRNA splicing > plastidial RNA splicing (27); RNA processing > organelle machinery > pre-mRNA splicing > mitochondrial RNA splicing (20)

RNA processing > organelle machinery > pre-mRNA splicing > plastidial RNA splicing (27):
Eucgr.C03920, Eucgr.D00924, Eucgr.D01147, Eucgr.F01559, Eucgr.G01504, Eucgr.L00282, Eucgr.L00820, LOC104417033, LOC104419310, LOC104421530, LOC104422111, LOC104422144, LOC104429755, LOC104432683, LOC104432922, LOC104433573, LOC104435885, LOC104436477, LOC104437022, LOC104438187, LOC104442167, LOC104443373, LOC104444404, LOC104449200, LOC104449439,
LOC104456125, LOC104456915

RNA processing > organelle machinery > pre-mRNA splicing > mitochondrial RNA splicing (20):
LOC104449582, LOC104425840, Eucgr.H01436, LOC104449927, LOC104436920, LOC104425175, LOC104425154, Eucgr.C01519, LOC104456170, Eucgr.L01374, LOC104418252, LOC104444292, LOC104456979, LOC104440702, LOC104440744, Eucgr.I01734, LOC104423120, LOC104449045, LOC104421775, Eucgr.L01367
